Regulon: Csa04g029420 targets
Species: Camelina sativa
Database: PlantRegMap
Method: promoter motif matches that lie in conserved elements or pass the FunTFBS conservation filter

Targets with a functional binding site (FunTFBS) (30):
Csa05g003730, Csa08g049020, Csa10g013380, Csa16g002040, Csa14g049110, Csa18g036880, Csa08g017440, Csa14g003040, Csa03g052810, Csa05g006270, Csa07g052040, Csa01g022850, Csa02g028220, Csa03g002980, Csa17g054240, Csa13g052850, Csa16g014530, Csa12g019280, Csa09g058260, Csa14g042640, Csa11g039930, Csa02g011020, Csa03g025640, Csa15g044630, Csa17g008850,
Csa20g066790, Csa07g003460, Csa16g009930, Csa16g002590, Csa14g003010
